Methylglyoxal degradation in Paraglaciecola polaris LMG 21857

Class: Secondary metabolite metabolism. Proteins placed by automatic annotation (unreviewed entries).

Sub-pathway: (R)-lactate from methylglyoxal
Step 1 of 2: lactoylglutathione lyase (EC 4.4.1.5). Genes: gloA (GPLA_4495, K6YRN2)
  (R)-S-lactoylglutathione = methylglyoxal + glutathione [RHEA:19069]
Step 2 of 2: hydroxyacylglutathione hydrolase (EC 3.1.2.6). Genes: gloB (GPLA_1055, K6Z706)
  an S-(2-hydroxyacyl)glutathione + H2O = a 2-hydroxy carboxylate + glutathione + H(+) [RHEA:21864]

Not placed at a step:
Other members. Genes: gloA (GPLA_3753, K7A104)
